FMN biosynthesis in Xiphorhynchus elegans

Class: Cofactor biosynthesis. Proteins placed by automatic annotation (unreviewed entries).

Sub-pathway: FMN from riboflavin (ATP route)
Step 1 of 1: riboflavin kinase (EC 2.7.1.26). Genes: Rfk (XIPELE_R08075, A0A7L3PW44)
  riboflavin + ATP = FMN + ADP + H(+) [RHEA:14357]
